# Porphyrin metabolism - Parafrankia sp. EAN1pec
KEGG pathway fre00860
Organism: Parafrankia sp. EAN1pec (Prokaryotes > Bacteria > Actinomycetota > Parafrankia)
The steps and any description are KEGG's general ones. This genome's genes are matched to them by orthology.
Class: Metabolism > Metabolism of cofactors and vitamins

Porphyrins are a group of chemical compounds with the backbone ring structure consisting of four linked pyrrole units. Metal complexes of porphyrins, as well as those of corrinoids with the one-carbon shorter ring structure, play important biological roles. They include iron-containing heme, magnesium-containing chlorophyll, nickel-containing coenzyme F430 and cobalt-containing cobamide (such as vitamin B12 coenzyme) as shown in this map.

## Cobalamin biosynthesis, cobyrinate a,c-diamide => cobalamin (module M00122, complete in this genome)
1. Cob(II)yrinate a,c diamide => Adenosyl cobyrinate a,c diamide. 2 ATP + 2 Cob(II)yrinate a,c diamide + [Reduced NADPH---hemoprotein reductase] <=> 2 Triphosphate + 2 Adenosyl cobyrinate a,c diamide + [Oxidized NADPH---hemoprotein reductase] (R12184, EC 2.5.1.17). Catalysed by cob(I)alamin adenosyltransferase: Franean1_1026; cob(I)alamin adenosyltransferase: Franean1_4159.
2. Adenosyl cobyrinate a,c diamide => Adenosyl cobyrinate hexaamide. Adenosyl cobyrinate a,c diamide + 4 L-Glutamine + 4 ATP + 4 H2O <=> Adenosyl cobyrinate hexaamide + 4 L-Glutamate + 4 Orthophosphate + 4 ADP (R05225, EC 6.3.5.10). Catalysed by adenosylcobyric acid synthase: Franean1_4863.
3. Adenosyl cobyrinate hexaamide => Adenosyl cobinamide. ATP + Adenosyl cobyrinate hexaamide + (R)-1-Aminopropan-2-ol <=> ADP + Orthophosphate + Adenosyl cobinamide (R07302, EC 6.3.1.10). Catalysed by adenosylcobinamide-phosphate synthase: Franean1_4864.
4. Adenosyl cobinamide => Adenosyl cobinamide phosphate. Adenosyl cobinamide + ATP <=> Adenosyl cobinamide phosphate + ADP (R05221, EC 2.7.1.156). Catalysed by adenosylcobinamide kinase / adenosylcobinamide-phosphate guanylyltransferase: Franean1_1789. Alternatively: Adenosyl cobinamide + GTP <=> Adenosyl cobinamide phosphate + GDP (R06558, EC 2.7.1.156). Catalysed by adenosylcobinamide kinase / adenosylcobinamide-phosphate guanylyltransferase: Franean1_1789.
* Alternative to steps 3-4: Adenosyl cobyrinate hexaamide => Adenosyl cobinamide phosphate. Adenosyl cobyrinate hexaamide + D-1-Aminopropan-2-ol O-phosphate + ATP <=> Adenosyl cobinamide phosphate + ADP + Orthophosphate (R06529, EC 6.3.1.10). Catalysed by adenosylcobinamide-phosphate synthase: Franean1_4864.
5. Adenosyl cobinamide phosphate => Adenosine-GDP-cobinamide. Adenosyl cobinamide phosphate + GTP <=> Adenosine-GDP-cobinamide + Diphosphate (R05222, EC 2.7.7.62). Catalysed by adenosylcobinamide kinase / adenosylcobinamide-phosphate guanylyltransferase: Franean1_1789.
6. New starting compound: Dimethylbenzimidazole => N1-(5-Phospho-alpha-D-ribosyl)-5,6-dimethylbenzimidazole. Nicotinate D-ribonucleotide + Dimethylbenzimidazole <=> Nicotinate + N1-(5-Phospho-alpha-D-ribosyl)-5,6-dimethylbenzimidazole + H+ (R04148, EC 2.4.2.21). Catalysed by nicotinate-nucleotide--dimethylbenzimidazole phosphoribosyltransferase: Franean1_1785.
7. N1-(5-Phospho-alpha-D-ribosyl)-5,6-dimethylbenzimidazole => alpha-Ribazole. N1-(5-Phospho-alpha-D-ribosyl)-5,6-dimethylbenzimidazole + H2O <=> alpha-Ribazole + Orthophosphate (R04594, EC 3.1.3.73). Catalysed by ribonuclease H / adenosylcobalamin/alpha-ribazole phosphatase: Franean1_5074.
8. Adenosine-GDP-cobinamide + alpha-Ribazole => Cobamide coenzyme. Cobamide coenzyme + GMP <=> Adenosine-GDP-cobinamide + alpha-Ribazole (R05223, EC 2.7.8.26). Catalysed by adenosylcobinamide-GDP ribazoletransferase: Franean1_1783.

## Cobalamin biosynthesis, anaerobic, uroporphyrinogen III => sirohydrochlorin => cobyrinate a,c-diamide (module M00924, partly present)
1. Uroporphyrinogen III => Precorrin 2. 2 S-Adenosyl-L-methionine + Uroporphyrinogen III <=> 2 S-Adenosyl-L-homocysteine + Precorrin 2 (R03194, EC 2.1.1.107). Catalysed by uroporphyrin-III C-methyltransferase: Franean1_5796; uroporphyrinogen III methyltransferase / synthase: Franean1_6102, Franean1_6129.
2. Precorrin 2 => Sirohydrochlorin. Reaction R03947. No gene is listed for this step.
3. Sirohydrochlorin => Cobalt-sirohydrochlorin. Sirohydrochlorin + Cobalt ion <=> Cobalt-sirohydrochlorin + 2 H+ (R05807, EC 4.99.1.3). Catalysed by sirohydrochlorin cobaltochelatase: Franean1_4163.
4. Cobalt-sirohydrochlorin => Cobalt-factor III. Cobalt-sirohydrochlorin + S-Adenosyl-L-methionine <=> Cobalt-factor III + S-Adenosyl-L-homocysteine (R05808, EC 2.1.1.151). Catalysed by precorrin-2/cobalt-factor-2 C20-methyltransferase: Franean1_4161.
5. Cobalt-factor III => Cobalt-precorrin 4. S-Adenosyl-L-methionine + Cobalt-factor III + Reduced acceptor <=> S-Adenosyl-L-homocysteine + Cobalt-precorrin 4 + Acceptor (R11580, EC 2.1.1.272). Catalysed by cobalt-precorrin 5A hydrolase / cobalt-factor III methyltransferase / precorrin-3B C17-methyltransferase: Franean1_4162.
6. Cobalt-precorrin 4 => Cobalt-precorrin 5A. Reaction R05810. No gene is listed for this step.
7. Cobalt-precorrin 5A => Cobalt-precorrin 5B. Cobalt-precorrin 5A + H2O <=> Cobalt-precorrin 5B + Acetaldehyde (R07772, EC 3.7.1.12). Catalysed by cobalt-precorrin 5A hydrolase / cobalt-factor III methyltransferase / precorrin-3B C17-methyltransferase: Franean1_4162.
8. Cobalt-precorrin 5B => Cobalt-precorrin 6. Cobalt-precorrin 5B + S-Adenosyl-L-methionine <=> Cobalt-precorrin 6 + S-Adenosyl-L-homocysteine (R07773, EC 2.1.1.195). Catalysed by cobalt-precorrin-5B (C1)-methyltransferase: Franean1_2423.
9. Cobalt-precorrin 6 => Cobalt-dihydro-precorrin 6. Cobalt-precorrin 6 + NADH + H+ <=> Cobalt-dihydro-precorrin 6 + NAD+ (R05812, EC 1.3.1.106). Catalysed by precorrin-6A/cobalt-precorrin-6A reductase: Franean1_5478.
10. Cobalt-dihydro-precorrin 6 => Cobalt-precorrin 7. Cobalt-dihydro-precorrin 6 + S-Adenosyl-L-methionine <=> Cobalt-precorrin 7 + S-Adenosyl-L-homocysteine + CO2 (R07774, EC 2.1.1.196). Catalysed by precorrin-6B C5,15-methyltransferase / cobalt-precorrin-6B C5,C15-methyltransferase: Franean1_4969.
11. Cobalt-precorrin 7 => Cobalt-precorrin 8. Cobalt-precorrin 7 + S-Adenosyl-L-methionine <=> Cobalt-precorrin 8 + S-Adenosyl-L-homocysteine (R07775, EC 2.1.1.289). Catalysed by precorrin-6B C5,15-methyltransferase / cobalt-precorrin-6B C5,C15-methyltransferase: Franean1_4969.
12. Cobalt-precorrin 8 <=> Cobyrinate (R05814, EC 5.4.99.60). Catalysed by precorrin-8X/cobalt-precorrin-8 methylmutase: Franean1_2422.
13. Cobyrinate => Cob(II)yrinate a,c diamide. Cobyrinate + 2 L-Glutamine + 2 ATP + 2 H2O <=> Cob(II)yrinate a,c diamide + 2 L-Glutamate + 2 ADP + 2 Orthophosphate (R05815, EC 6.3.5.11). Catalysed by cobyrinic acid a,c-diamide synthase: Franean1_4160.

## Heme biosynthesis, plants and bacteria, glutamate => heme (module M00121, partly present)
1. L-Glutamate => L-Glutamyl-tRNA(Glu). tRNA(Glu) + L-Glutamate + ATP <=> L-Glutamyl-tRNA(Glu) + Diphosphate + AMP (R05578, EC 6.1.1.17). Catalysed by glutamyl-tRNA synthetase: Franean1_1684.
2. L-Glutamyl-tRNA(Glu) => (S)-4-Amino-5-oxopentanoate. L-Glutamyl-tRNA(Glu) + NADPH + H+ <=> (S)-4-Amino-5-oxopentanoate + tRNA(Glu) + NADP+ (R04109, EC 1.2.1.70). Catalysed by glutamyl-tRNA reductase: Franean1_6131.
3. (S)-4-Amino-5-oxopentanoate => 5-Aminolevulinate. 5-Aminolevulinate <=> (S)-4-Amino-5-oxopentanoate (R02272, EC 5.4.3.8). Catalysed by glutamate-1-semialdehyde 2,1-aminomutase: Franean1_0949, Franean1_6123.
4. 5-Aminolevulinate => Porphobilinogen. 2 5-Aminolevulinate <=> Porphobilinogen + 2 H2O (R00036, EC 4.2.1.24). Catalysed by porphobilinogen synthase: Franean1_6128.
5. Porphobilinogen => Hydroxymethylbilane. 4 Porphobilinogen + H2O <=> Hydroxymethylbilane + 4 Ammonia (R00084, EC 2.5.1.61). Catalysed by hydroxymethylbilane synthase: Franean1_6130.
6. Hydroxymethylbilane => Uroporphyrinogen III. Hydroxymethylbilane <=> Uroporphyrinogen III + H2O (R03165, EC 4.2.1.75). Catalysed by uroporphyrinogen-III synthase: Franean1_1494; uroporphyrinogen III methyltransferase / synthase: Franean1_6102, Franean1_6129.
7. Uroporphyrinogen III => Coproporphyrinogen III. Uroporphyrinogen III <=> Coproporphyrinogen III + 4 CO2 (R03197, EC 4.1.1.37). Catalysed by uroporphyrinogen decarboxylase: Franean1_5175.
8. Coproporphyrinogen III => Protoporphyrinogen IX. Reaction R03220 or R06895. No gene is listed for this step.
9. Protoporphyrinogen IX => Protoporphyrin. Protoporphyrinogen IX + 3 Oxygen <=> Protoporphyrin + 3 Hydrogen peroxide (R03222, EC 1.3.3.4). Catalysed by protoporphyrinogen/coproporphyrinogen III oxidase: Franean1_5174.
10. Protoporphyrin => Heme. Protoporphyrin + Fe2+ <=> Heme + 2 H+ (R00310, EC 4.98.1.1). Catalysed by protoporphyrin/coproporphyrin ferrochelatase: Franean1_2232.

## Heme biosynthesis, bacteria, glutamyl-tRNA => coproporphyrin III => heme (module M00926, partly present)
1. L-Glutamyl-tRNA(Glu) => (S)-4-Amino-5-oxopentanoate. Reaction R04109 (Franean1_6131), as in step 2 of module M00121.
2. (S)-4-Amino-5-oxopentanoate => 5-Aminolevulinate. Reaction R02272 (Franean1_0949, Franean1_6123), as in step 3 of module M00121.
3. 5-Aminolevulinate => Porphobilinogen. Reaction R00036 (Franean1_6128), as in step 4 of module M00121.
4. Porphobilinogen => Hydroxymethylbilane. Reaction R00084 (Franean1_6130), as in step 5 of module M00121.
5. Hydroxymethylbilane => Uroporphyrinogen III. Reaction R03165 (Franean1_1494, Franean1_6102, Franean1_6129), as in step 6 of module M00121.
6. Uroporphyrinogen III => Coproporphyrinogen III. Reaction R03197 (Franean1_5175), as in step 7 of module M00121.
7. Coproporphyrinogen III => Coproporphyrin III. Coproporphyrinogen III + 3 Oxygen <=> Coproporphyrin III + 3 Hydrogen peroxide (R04178, EC 1.3.3.15). Catalysed by protoporphyrinogen/coproporphyrinogen III oxidase: Franean1_5174.
8. Coproporphyrin III => Fe-coproporphyrin III. Fe-coproporphyrin III + 2 H+ <=> Coproporphyrin III + Fe2+ (R11329, EC 4.99.1.9). Catalysed by protoporphyrin/coproporphyrin ferrochelatase: Franean1_2232.
9. Fe-coproporphyrin III => Heme. Reaction R11522. No gene is listed for this step.

## Cobalamin biosynthesis, aerobic, uroporphyrinogen III => precorrin 2 => cobyrinate a,c-diamide (module M00925, partly present)
1. Uroporphyrinogen III => Precorrin 2. Reaction R03194 (Franean1_5796, Franean1_6102, Franean1_6129), as in step 1 of module M00924.
2. Precorrin 2 => Precorrin 3A. S-Adenosyl-L-methionine + Precorrin 2 <=> S-Adenosyl-L-homocysteine + Precorrin 3A + H+ (R03948, EC 2.1.1.130). Catalysed by precorrin-2/cobalt-factor-2 C20-methyltransferase: Franean1_4161.
3. Precorrin 3A => Precorrin 3B. Reaction R05217. No gene is listed for this step.
4. Precorrin 3B => Precorrin 4. S-Adenosyl-L-methionine + Precorrin 3B <=> S-Adenosyl-L-homocysteine + Precorrin 4 (R05180, EC 2.1.1.131). Catalysed by cobalt-precorrin 5A hydrolase / cobalt-factor III methyltransferase / precorrin-3B C17-methyltransferase: Franean1_4162.
5. Precorrin 4 => Precorrin 5. Reaction R05181. No gene is listed for this step.
6. Precorrin 5 => Precorrin 6X. Reaction R05219. No gene is listed for this step.
7. Precorrin 6X => Precorrin 6Y. Precorrin 6Y + NADP+ <=> Precorrin 6X + NADPH + H+ (R05150, EC 1.3.1.54). Catalysed by precorrin-6A/cobalt-precorrin-6A reductase: Franean1_5478.
8. Precorrin 6Y => Precorrin 8X. 2 S-Adenosyl-L-methionine + Precorrin 6Y <=> 2 S-Adenosyl-L-homocysteine + Precorrin 8X + CO2 (R05149, EC 2.1.1.132). Catalysed by precorrin-6B C5,15-methyltransferase / cobalt-precorrin-6B C5,C15-methyltransferase: Franean1_4969.
9. Precorrin 8X <=> Hydrogenobyrinate (R05177, EC 5.4.99.61). Catalysed by precorrin-8X/cobalt-precorrin-8 methylmutase: Franean1_2422.
10. Hydrogenobyrinate => Hydrogenobyrinate a,c diamide. Hydrogenobyrinate + 2 L-Glutamine + 2 ATP + 2 H2O <=> Hydrogenobyrinate a,c diamide + 2 Orthophosphate + 2 L-Glutamate + 2 ADP (R05224, EC 6.3.5.9). Catalysed by cobyrinic acid a,c-diamide synthase: Franean1_4160.
11. Hydrogenobyrinate a,c diamide => Cob(II)yrinate a,c diamide. Hydrogenobyrinate a,c diamide + Cobalt ion + ATP + H2O <=> Cob(II)yrinate a,c diamide + Orthophosphate + ADP + H+ (R05227, EC 6.6.1.2). Catalysed by cobaltochelatase CobN: Franean1_4862.

## Further reactions
* Sirohydrochlorin => Siroheme. Siroheme + 2 H+ <=> Fe2+ + Sirohydrochlorin (R02864, EC 4.99.1.4). Catalysed by sirohydrochlorin ferrochelatase: Franean1_6101.
* 12,18-Didecarboxysiroheme <=> Fe-coproporphyrin III (R12001). Catalysed by Fe-coproporphyrin III synthase: Franean1_2825.
* Cob(I)yrinate a,c diamide => Adenosyl cobyrinate a,c diamide. Cob(I)yrinate a,c diamide + ATP <=> Adenosyl cobyrinate a,c diamide + Triphosphate (R05220, EC 2.5.1.17). Catalysed by cob(I)alamin adenosyltransferase: Franean1_1026; cob(I)alamin adenosyltransferase: Franean1_4159.
* Uroporphyrinogen I => Coproporphyrinogen I. Uroporphyrinogen I <=> Coproporphyrinogen I + 4 CO2 (R04972, EC 4.1.1.37). Catalysed by uroporphyrinogen decarboxylase: Franean1_5175.
* Protoporphyrin => Magnesium protoporphyrin. ATP + Protoporphyrin + Magnesium cation + H2O <=> ADP + Orthophosphate + Magnesium protoporphyrin + 2 H+ (R03877, EC 6.6.1.1). Catalysed by magnesium chelatase subunit D: Franean1_4158; magnesium chelatase subunit I: Franean1_0823.
* Fe2+ => Fe3+. Oxygen + 4 Fe2+ + 4 H+ <=> 4 Fe3+ + 2 H2O (R00078, EC 1.16.3.1). Catalysed by bacterioferritin: Franean1_2250, Franean1_2437.
* Bilirubin beta-diglucuronide => D-Urobilinogen. Bilirubin beta-diglucuronide + 2 H2O + 3 Reduced acceptor <=> D-Urobilinogen + 2 D-Glucuronate + 3 Acceptor (R04979, EC 3.2.1.31). Catalysed by beta-glucuronidase: Franean1_3195, Franean1_3255.
* Biliverdin => Bilirubin. Bilirubin + Oxidised coenzyme F420-(gamma-Glu)n <=> Biliverdin + Reduced coenzyme F420-(gamma-Glu)n (R12481, EC 1.3.98.-). Catalysed by F420H(2)-dependent biliverdin reductase: Franean1_2275.
* Heme => Heme O. Heme + H2O + trans,trans-Farnesyl diphosphate <=> Heme O + Diphosphate (R07411, EC 2.5.1.141). Catalysed by heme o synthase: Franean1_2075.
* Heme O => Heme A. Heme O + H2O + 2 Acceptor <=> Heme A + 2 Reduced acceptor (R07412, EC 1.17.99.9). Catalysed by heme a synthase: Franean1_2078.
* Cob(I)alamin => Cobamide coenzyme. ATP + Cob(I)alamin <=> Triphosphate + Cobamide coenzyme (R01492, EC 2.5.1.17). Catalysed by cob(I)alamin adenosyltransferase: Franean1_1026; cob(I)alamin adenosyltransferase: Franean1_4159.
* Cobinamide => Adenosyl cobinamide. ATP + Cobinamide <=> Triphosphate + Adenosyl cobinamide (R07268, EC 2.5.1.17). Catalysed by cob(I)alamin adenosyltransferase: Franean1_1026; cob(I)alamin adenosyltransferase: Franean1_4159.

## Other genes on the map
* [EC:6.6.1.1]

## Compounds on the reference map, across all species
L-Glutamate; Heme; Glycine; L-Threonine; Cobamide coenzyme; 5-Aminolevulinate; Bilirubin; Biliverdin; Cytochrome c; Cob(II)alamin; Siroheme; Cob(I)alamin; Porphobilinogen; Aquacob(III)alamin; Hydroxymethylbilane; Uroporphyrinogen III; Protoporphyrinogen IX; Hemoglobin; Chlorophyllide; Protoporphyrin; Precorrin 2; Uroporphyrin III; 4,5-Dioxopentanoate; Cyanocobalamin; Protochlorophyllide; L-Glutamyl-tRNA(Glu); Transferrin[Fe(II)]2; Dimethylbenzimidazole; Transferrin[Fe(III)]2; (R)-1-Aminopropan-2-ol; Coproporphyrinogen III; Aminoimidazole ribotide; Magnesium protoporphyrin; (S)-4-Amino-5-oxopentanoate; D-1-Aminopropan-2-ol O-phosphate; Magnesium protoporphyrin monomethyl ester; N1-(5-Phospho-alpha-D-ribosyl)-5,6-dimethylbenzimidazole; Chlorophyll a; Chlorophyll b; Uroporphyrinogen I; Uroporphyrin I; Coproporphyrinogen I; Coproporphyrin I; Coproporphyrin III; Precorrin 3A; Cobyrinate; Cobinamide; alpha-Ribazole; Coenzyme F430; Sirohydrochlorin; Apoferritin; Apotransferrin; Oxyhemoglobin; Myoglobin; Cytochrome a; Catalase; Peroxidase; (3Z)-Phycocyanobilin; Bilirubin beta-diglucuronide; L-Urobilinogen; I-Urobilinogen; D-Urobilinogen; L-Urobilin; Urobilin; D-Urobilin; Pheophytin a; Bacteriopheophytin; (3Z)-Phycoerythrobilin; (3Z)-Phytochromobilin; Precorrin 6Y; Precorrin 6X; Hydrogenobyrinate; Precorrin 3B; Precorrin 4; Precorrin 8X; Precorrin 5; Hydrogenobyrinate a,c diamide; Cob(II)yrinate a,c diamide; Cob(I)yrinate a,c diamide; Adenosyl cobyrinate a,c diamide; Adenosyl cobyrinate hexaamide; Adenosyl cobinamide; Adenosyl cobinamide phosphate; Adenosine-GDP-cobinamide; Bacteriochlorophyll a; Bacteriochlorophyll b; Cobalt-sirohydrochlorin; Cobalt-precorrin 4; Cobalt-precorrin 6; Cobalt-dihydro-precorrin 6; Cobalt-precorrin 8; 15,16-Dihydrobiliverdin; 13(1)-Hydroxy-magnesium-protoporphyrin IX 13-monomethyl ester; 13(1)-Oxo-magnesium-protoporphyrin IX 13-monomethyl ester; Divinylprotochlorophyllide; Divinyl chlorophyllide a; Divinylchlorophyll a; Zn-Bacteriochlorophyll a; L-Threonine O-3-phosphate; Fe2+; Fe3+; Heme A; Heme O; Cobalt-precorrin 5A; Cobalt-precorrin 5B; Cobalt-precorrin 7; 7(1)-Hydroxychlorophyllide a; Chlorophyllide b; Cobalt-factor III; Pheophorbide a; Red chlorophyll catabolite; Pyropheophorbide a; Primary fluorescent chlorophyll catabolite; 7(1)-Hydroxychlorophyll a; 3-Vinylbacteriochlorophyllide a; 3-Hydroxyethylbacteriochlorophyllide a; 3-Hydroxyethylchlorophyllide a; Bacteriochlorophyllide a; Bacteriochlorophyllide b; 8-Ethyl-12-methyl-3-vinylbacteriochlorophyllide d; Bacteriochlorophyllide d; Bacteriochlorophyllide c; Bacteriochlorophyll d; Bacteriochlorophyll c; Ferritin; 5-Oxo-delta-bilirubin; Geranylgeranyl bacteriochlorophyllide a; Fe-coproporphyrin III; 8,12-Diethyl-3-vinylbacteriochlorophyllide d; 12-Ethyl-8-propyl-3-vinylbacteriochlorophyllide d; 12-Ethyl-8-isobutyl-3-vinylbacteriochlorophyllide d; 8-Ethyl-12-methylbacteriochlorophyllide d; 8,12-Diethylbacteriochlorophyllide d; 12-Ethyl-8-propylbacteriochlorophyllide d; 12-Ethyl-8-isobutylbacteriochlorophyllide d; Geranylgeranyl bacteriochlorophyllide b; Nickel-sirohydrochlorin; Nickel-sirohydrochlorin a,c-diamide; 15,17(3)-Seco-F430-17(3)-acid; Bacteriochlorophyllide e; Biliverdin-IX-delta; Biliverdin-IX-beta; 5-Hydroxybenzimidazole; 12,18-Didecarboxysiroheme; Dihydro-heme d1; Heme d1; 5-Methoxybenzimidazole; 5-Methoxy-6-methylbenzimidazole

## Modules complete in this genome
* Cobalamin biosynthesis, cobyrinate a,c-diamide => cobalamin (M00122)

## Related pathways
* Purine metabolism; Alanine, aspartate and glutamate metabolism; Glycine, serine and threonine metabolism; Riboflavin metabolism
